GDP-alpha-D-mannose biosynthesis in Trifolium subterraneum

Class: Nucleotide-sugar biosynthesis. Proteins placed by automatic annotation (unreviewed entries).

Sub-pathway: alpha-D-mannose 1-phosphate from D-fructose 6-phosphate
Step 2 of 2: phosphomannomutase (EC 5.4.2.8). Genes: TSUD_129180 (A0A2Z6NIR0)
  alpha-D-mannose 1-phosphate = D-mannose 6-phosphate [RHEA:11140]

Not placed at a step:
Other members. Genes: TSUD_247860 (A0A2Z6NCF1)
